Organism: Sediminispirochaeta smaragdinae DSM 11293, genome GCF_000143985.1 (Spirochaetota); 2 of 2 orthologous groups of one pathway present.

- AsnA, Asparagine synthetase A (COG2502; EC 6.3.1.1): SPIRS_RS05220 (WP_281047055.1, 369 aa)
  L-aspartate + NH4(+) + ATP = L-asparagine + AMP + diphosphate + H(+)
- AsnB, Asparagine synthetase B (glutamine-hydrolyzing) (COG0367; EC 6.3.5.4): SPIRS_RS11680 (WP_013254893.1, 500 aa)
  L-aspartate + L-glutamine + ATP + H2O = L-asparagine + L-glutamate + AMP + diphosphate + H(+)

Pathway or system: Asparagine biosynthesis.
